Gluconeogenesis in Metabacillus indicus

Class: Carbohydrate biosynthesis. Proteins placed by automatic annotation (unreviewed entries).

Member: glucose-6-phosphate isomerase (EC 5.3.1.9). Genes: pgi (GS18_0209975, A0A084H0K8)
  alpha-D-glucose 6-phosphate = beta-D-fructose 6-phosphate [RHEA:11816]
Member: triose-phosphate isomerase (EC 5.3.1.1). Genes: tpiA (GS18_0213360, A0A084GXL0)
  D-glyceraldehyde 3-phosphate = dihydroxyacetone phosphate [RHEA:18585]
Member: phosphoenolpyruvate carboxykinase (ATP) (EC 4.1.1.49). Genes: pckA (GS18_0207980, A0A084H0W5)
  oxaloacetate + ATP = phosphoenolpyruvate + ADP + CO2 [RHEA:18617]
Member: L-serine ammonia-lyase (EC 4.3.1.17). Genes: GS18_0204620 (A0A084H3Q1)
  L-serine = pyruvate + NH4(+) [RHEA:19169]
